3-deoxy-D-manno-octulosonate biosynthesis in Hymenobacter coccineus

Class: Carbohydrate biosynthesis. Proteins placed by automatic annotation (unreviewed entries).

Sub-pathway: 3-deoxy-D-manno-octulosonate from D-ribulose 5-phosphate
Step 2 of 3: 3-deoxy-8-phosphooctulonate synthase (EC 2.5.1.55). Genes: BEN49_12950 (A0A1G1SWY5)
  D-arabinose 5-phosphate + phosphoenolpyruvate + H2O = 3-deoxy-alpha-D-manno-2-octulosonate-8-phosphate + phosphate [RHEA:14053]
